A KEGG organism pathway
Organism: Sphingomonas radiodurans (Prokaryotes > Bacteria > Alphaproteobacteria > Sphingomonas)
Derived from the reference map by orthology, which does not show that the pathway is active here.

[Reactions]
  UDP-glucose <=> UDP-glucuronate. UDP-glucose + H2O + 2 NAD+ <=> UDP-glucuronate + 2 NADH + 2 H+ (R00286, EC 1.1.1.22). Catalysed by UDPglucose 6-dehydrogenase: LLW23_10260.
  D-Xylulose <=> D-Xylulose 5-phosphate. ATP + D-Xylulose <=> ADP + D-Xylulose 5-phosphate (R01639, EC 2.7.1.17). Catalysed by xylulokinase: xylB (LLW23_11935).
  D-Glucose 1-phosphate => UDP-glucose. UTP + D-Glucose 1-phosphate <=> Diphosphate + UDP-glucose (R00289, EC 2.7.7.9). Catalysed by UTP--glucose-1-phosphate uridylyltransferase: galU (LLW23_02545).
  D-Xylonate <=> 2-Dehydro-3-deoxy-D-xylonate. D-Xylonate <=> 2-Dehydro-3-deoxy-D-xylonate + H2O (R02429, EC 4.2.1.82). Catalysed by xylonate dehydratase: LLW23_11980.
  2,5-Dioxopentanoate => 2-Oxoglutarate. 2,5-Dioxopentanoate + NADP+ + H2O <=> 2-Oxoglutarate + NADPH + H+ (R00264, EC 1.2.1.26). Catalysed by 2,5-dioxopentanoate dehydrogenase: LLW23_12000.
  D-Xylose <=> D-Xylulose (R01432, EC 5.3.1.5). Catalysed by xylose isomerase: xylA (LLW23_11930).
  D-Ribulose 5-phosphate <=> D-Xylulose 5-phosphate (R01529, EC 5.1.3.1). Catalysed by ribulose-phosphate 3-epimerase: rpe (LLW23_10035).

Name of this pathway: Pentose and glucuronate interconversions - Sphingomonas radiodurans
KEGG pathway srad00040
Class: Metabolism > Carbohydrate metabolism
